Unassigned in Bacteroides uniformis ERR2230160
Subsystem of AGORA2 Bacteroides uniformis ERR2230160, a genome-scale metabolic model of Bacteroides uniformis ERR2230160, version 2.01. It holds 4 reactions and 7 genes.

reaction | equation | compartment | EC | gene rule | PMID
OAADC: Oxaloacetate Decarboxylase | H+ + Oxaloacetate => CO2 + Pyruvate | cytosol | 1.1.1.38, 1.1.1.40, 4.1.1.-, 4.1.1.3 | ERR2230160.contigs.RAST.CDS.3923 or (ERR2230160.contigs.RAST.CDS.3922 or ERR2230160.contigs.RAST.CDS.2595) or (ERR2230160.contigs.RAST.CDS.3921 or ERR2230160.contigs.RAST.CDS.887) | -
r0339: ATP:(R)-Glycerate 3-Phosphotransferase Ec:2.7.1.31 | ATP + D-glycerate => 3-Phospho-D-glycerate + ADP + H+ | cytosol | 2.7.1.31 | ERR2230160.contigs.RAST.CDS.2527 | -
r0422: Isocitrate:NADP+ Oxidoreductase (Decarboxylating) Ec:1.1.1.42 | Isocitrate + NADP+ <=> oxalatosuccinate(3-) + H+ + NADPH | cytosol | 1.1.1.42 | ERR2230160.contigs.RAST.CDS.3469 | -
r0082: Oxalosuccinate:NADP+ Oxidoreductase (Decarboxylating) Ec:1.1.1.42 | oxalatosuccinate(3-) + H+ => 2-Oxoglutarate + CO2 | cytosol | 1.1.1.42 | ERR2230160.contigs.RAST.CDS.3469 | -